Drain reactions (Secondary metabolites) in Aspergillus oryzae
Subsystem of pAo_draft (panAsp-GEM), a genome-scale metabolic model of Aspergillus oryzae. It holds 8 reactions.

Boundary reactions, cytoplasm, leaves the system: penicillin G; aflatoxin B1; aflatoxin G1; aflatoxin B2; aflatoxin G2; alpha-amylase; hydrogen.
Boundary reactions, extracellular, leaves the system: H2O.